13-LOX and 13-HPL pathway

Organism: Juglans regia
Source: Plant Reactome R-JRE-1119618; GO: lipoxygenase pathway (GO:0019372)

Inferred computationally, by protein orthology, from the curated rice pathway; names of forms and residue numbers follow that pathway's proteins.

Part of: Secondary metabolism

Steps (the source gives no order):

(1) Lipoxygenase
LINA + O2 -> 13-HPOD
Compartment: cytosol
Where:
  LINA = linoleic acid
  13-HPOD = 13(S)-HPODE

(2) O2+linolenate->13-HPOT
ALA + O2 -> 13-HPOT
Compartment: cytosol
Catalysed by: Linoleate 13S-lipoxygenase., linoleate 13S-lipoxygenase activity (EC 1.13.11.12)
Where:
  ALA = alpha-linolenic acid
  13-HPOT = (9Z,11E,13S,15Z)-13-hydroperoxyoctadeca-9,11,15-trienoic acid
  Linoleate 13S-lipoxygenase. = any of Homologues of lipoxygenase protein (LOC_OS03G08220.1), Homologues of lipoxygenase (LOC_OS02G10120.1)
  Homologues of lipoxygenase protein (LOC_OS03G08220.1) = any of LOC109001974, Jr04_17010, Jr04_17000
  Homologues of lipoxygenase (LOC_OS02G10120.1) = any of LOC109006935, LOC108985999, Jr14_20290, LOC109002102, LOC109002101, Jr14_20260, LOC109021360
Follows, from another pathway: a phosphatidylcholine+H2O->a 1-acyl-2-lyso-glycerophosphocholine+linolenate (in Jasmonic acid biosynthesis)

Members (10): Jr04_17000, Jr04_17010, Jr14_20260, Jr14_20290, LOC108985999, LOC109001974, LOC109002101, LOC109002102, LOC109006935, LOC109021360